EMBL GEMs Desulfovibrio dechloracetivorans BerOc1: Fatty acid activation
Organism: Desulfovibrio dechloracetivorans BerOc1
3 reactions and 3 genes.
The model file names no subsystems; reactions are grouped by the subsystem or pathway that their identifiers have in BiGG, VMH, KEGG or MetaCyc, so a group may be only a fragment of its pathway.

1. Fatty acid  CoA ligase  hexadecanoate (FACOAL160), EC 6.2.1.3
   ATP + Coenzyme A + Hexadecanoate (n-C16:0) => AMP + Palmitoyl-CoA (n-C16:0CoA) + Diphosphate  (cytosol)
   Genes: WP_071545528.1 or WP_071545827.1 or WP_071545922.1

2. Fatty acid  CoA ligase  hexadecenoate (FACOAL161)
   ATP + Coenzyme A + Hexadecenoate (n-C16:1) => AMP + Hexadecenoyl-CoA (n-C16:1CoA) + Diphosphate  (cytosol)
   Genes: WP_071545528.1 or WP_071545827.1 or WP_071545922.1

3. Fatty acid  CoA ligase  octadecenoate (FACOAL181)
   ATP + Coenzyme A + Octadecenoate (n-C18:1) => AMP + Octadecenoyl-CoA (n-C18:1CoA) + Diphosphate  (cytosol)
   Genes: WP_071545528.1 or WP_071545827.1 or WP_071545922.1